Chloroalkane and chloroalkene degradation - Pelagibacterium nitratireducens
KEGG pathway pnf00625
Organism: Pelagibacterium nitratireducens (Prokaryotes > Bacteria > Alphaproteobacteria > Pelagibacterium)
Derived from the reference map by orthology, which does not show that the pathway is active here.
Only part of this genome's gene assignments is listed here.
Class: Metabolism > Xenobiotics biodegradation and metabolism

## Reactions
* 2-Chloroethanol => Chloroacetaldehyde. 2-Chloroethanol + 2 Ferricytochrome c <=> Chloroacetaldehyde + 2 Ferrocytochrome c + 2 H+ (R05285, EC 1.1.2.8). Catalysed by alcohol dehydrogenase (cytochrome c): V6617_01885.
* trans-3-Chloro-2-propene-1-ol => trans-3-Chloroallyl aldehyde. trans-3-Chloro-2-propene-1-ol + NAD+ <=> trans-3-Chloroallyl aldehyde + NADH + H+ (R05233, EC 1.1.1.1). Catalysed by S-(hydroxymethyl)glutathione dehydrogenase / alcohol dehydrogenase: V6617_08015.
* cis-3-Chloro-2-propene-1-ol => cis-3-Chloroallyl aldehyde. cis-3-Chloro-2-propene-1-ol + NAD+ <=> cis-3-Chloroallyl aldehyde + NADH + H+ (R05234, EC 1.1.1.1). Catalysed by S-(hydroxymethyl)glutathione dehydrogenase / alcohol dehydrogenase: V6617_08015.
